Protein homeostasis > ubiquitin-proteasome system > ubiquitin-fold protein conjugation > ubiquitin conjugation (ubiquitylation) > polyubiquitination > Ubc13-Uev1 conjugating E2 complex > component Ubc13
Beta vulgaris, MapMan bin assignment (PLAZA 5.0)

Identifier: 19.2.2.1.5.1.1
Parent bin: Protein homeostasis > ubiquitin-proteasome system > ubiquitin-fold protein conjugation > ubiquitin conjugation (ubiquitylation) > polyubiquitination > Ubc13-Uev1 conjugating E2 complex

Genes assigned to this bin (2):
- EL10Ac7g15988
- EL10Ac7g15989
